A KEGG organism pathway
Organism: Flavobacterium ammoniigenes (Prokaryotes > Bacteria > Bacteroidota > Flavobacterium)
Genes are placed on KEGG's reference pathway by orthology. The organism may not use every step.

[Reaction sequence 1 (genes listed for only part of it)]
1. Chorismate <=> Isochorismate (R01717, EC 5.4.4.2). Catalysed by isochorismate synthase: menF (GENT5_13240).
2. Isochorismate => 2-Succinyl-5-enolpyruvyl-6-hydroxy-3-cyclohexene-1-carboxylate. Isochorismate + 2-Oxoglutarate <=> 2-Succinyl-5-enolpyruvyl-6-hydroxy-3-cyclohexene-1-carboxylate + CO2 (R08165, EC 2.2.1.9). Catalysed by 2-succinyl-5-enolpyruvyl-6-hydroxy-3-cyclohexene-1-carboxylate synthase: menD (GENT5_15330).
3. 2-Succinyl-5-enolpyruvyl-6-hydroxy-3-cyclohexene-1-carboxylate => (1R,6R)-6-Hydroxy-2-succinylcyclohexa-2,4-diene-1-carboxylate. Reaction R08166. No gene is listed for this step.
4. (1R,6R)-6-Hydroxy-2-succinylcyclohexa-2,4-diene-1-carboxylate => 2-Succinylbenzoate. 2-Succinylbenzoate + H2O <=> (1R,6R)-6-Hydroxy-2-succinylcyclohexa-2,4-diene-1-carboxylate (R04031, EC 4.2.1.113). Catalysed by o-succinylbenzoate synthase: menC (GENT5_13650).
5. 2-Succinylbenzoate => 2-Succinylbenzoyl-CoA. ATP + 2-Succinylbenzoate + CoA <=> AMP + Diphosphate + 2-Succinylbenzoyl-CoA (R04030, EC 6.2.1.26). Catalysed by o-succinylbenzoate---CoA ligase: menE (GENT5_13720).
6. 2-Succinylbenzoyl-CoA <=> 1,4-Dihydroxy-2-naphthoyl-CoA. 2-Succinylbenzoyl-CoA <=> 1,4-Dihydroxy-2-naphthoyl-CoA + H2O (R07263, EC 4.1.3.36). Catalysed by naphthoate synthase: menB (GENT5_13620).
7. 1,4-Dihydroxy-2-naphthoyl-CoA => 1,4-Dihydroxy-2-naphthoate. 1,4-Dihydroxy-2-naphthoyl-CoA + H2O <=> 1,4-Dihydroxy-2-naphthoate + CoA (R07262, EC 3.1.2.28). Catalysed by 1,4-dihydroxy-2-naphthoyl-CoA hydrolase: GENT5_13230.
8. 1,4-Dihydroxy-2-naphthoate + all-trans-Polyprenyl diphosphate => Demethylmenaquinol. all-trans-Polyprenyl diphosphate + 1,4-Dihydroxy-2-naphthoate <=> Demethylmenaquinol + Diphosphate + CO2 (R10757, EC 2.5.1.74). Catalysed by 1,4-dihydroxy-2-naphthoate polyprenyltransferase: menA (GENT5_13630).
9. Demethylmenaquinol => Menaquinol. Demethylmenaquinol + S-Adenosyl-L-methionine <=> Menaquinol + S-Adenosyl-L-homocysteine (R09736, EC 2.1.1.163). Catalysed by demethylmenaquinone methyltransferase / 2-methoxy-6-polyprenyl-1,4-benzoquinol methylase: menG (GENT5_08450).

[Further reactions]
  2-Methoxy-6-all-trans-polyprenyl-1,4-benzoquinol => 5-Methoxy-2-methyl-3-(all-trans-polyprenyl)benzene-1,4-diol. S-Adenosyl-L-methionine + 2-Methoxy-6-all-trans-polyprenyl-1,4-benzoquinol <=> S-Adenosyl-L-homocysteine + 5-Methoxy-2-methyl-3-(all-trans-polyprenyl)benzene-1,4-diol (R09737, EC 2.1.1.201). Catalysed by demethylmenaquinone methyltransferase / 2-methoxy-6-polyprenyl-1,4-benzoquinol methylase: menG.
  2-Polyprenyl-6-methoxy-1,4-benzoquinone + S-Adenosyl-L-methionine <=> 2-Polyprenyl-3-methyl-6-methoxy-1,4-benzoquinone + S-Adenosyl-L-homocysteine (R08774). Catalysed by demethylmenaquinone methyltransferase / 2-methoxy-6-polyprenyl-1,4-benzoquinol methylase: menG.

This pathway is Ubiquinone and other terpenoid-quinone biosynthesis - Flavobacterium ammoniigenes.
KEGG pathway fan00130
Class: Metabolism > Metabolism of cofactors and vitamins
